Target: Jdp2
Organism: Mus musculus (translated from human by orthology)
Identifier: P97875
Protein name: Jun dimerization protein 2

Regulation collected from pathway and interaction resources:
Mapk8 activates Jdp2 [HPRD, HPRD-phos, PhosphoPoint, PhosphoSite, Wang, dbPTM, iPTMnet, phosphoELM; PMID 11602244, 12225289, 18307971]
Mapk9 (Mitogen-activated protein kinase 9) acts on Jdp2 [HPRD, HPRD-phos, PhosphoPoint, PhosphoSite, Sparser, iPTMnet, phosphoELM; PMID 11602244, 12225289, 21463260]
Mapk14 (Mitogen-activated protein kinase 14) acts on Jdp2 [HPRD, HPRD-phos, PhosphoNetworks, PhosphoPoint, PhosphoSite, SIGNOR, iPTMnet, phosphoELM; PMID 11602244, 12225289]
Creb1 (Cyclic AMP-responsive element-binding protein 1) activates Jdp2 [SPIKE; PMID 20864035]
Ar (Androgen receptor) regulates transcription of Jdp2 [HTRIdb; PMID 20610535]
Foxp3 (Forkhead box protein P3) regulates transcription of Jdp2 [HTRIdb; PMID 20554955]
Nanog (Homeobox protein NANOG) induces transcription of Jdp2 [NTNU.Curated; PMID 22378194]
Spi1 (Transcription factor PU.1) induces transcription of Jdp2 [GOA; PMID 20139074]
Tbx3 (T-box transcription factor TBX3) induces transcription of Jdp2 [ExTRI, NTNU.Curated; PMID 24394418]
Tp53 (Cellular tumor antigen p53) represses transcription of Jdp2 [ExTRI, NTNU.Curated; PMID 25026555]
Phosphorylation at Thr148 by Mapk8 [HPRD, dbPTM; PMID 11602244, 12225289, 18307971]; Mapk9 [HPRD, PhosphoSite, Sparser; PMID 11602244, 12225289, 21463260]; Mapk14 [HPRD, KEA, PhosphoNetworks, PhosphoSite, SIGNOR; PMID 11602244, 12225289]; Mapk8 [PhosphoSite]
Binding partners, no direction known: Irf2bp1 [InnateDB, SPIKE; PMID 18671972]; Junb [HINT, HPRD, InnateDB; PMID 18671972, 9154808]; Jund [HPRD, InnateDB; PMID 9154808, 18671972]; Pgr [HINT, HPRD, SPIKE; PMID 12101239, 12650714, 17347654]